Pathway: Glycolysis / Gluconeogenesis - Archaeoglobus fulgidus DSM 8774
KEGG pathway afg00010
Organism: Archaeoglobus fulgidus DSM 8774 (Prokaryotes > Archaea > Methanobacteriota > Archaeoglobus)
The steps and any description are KEGG's general ones. This genome's genes are matched to them by orthology.
Class: Metabolism > Carbohydrate metabolism

Glycolysis is the process of converting glucose into pyruvate and generating small amounts of ATP (energy) and NADH (reducing power). It is a central pathway that produces important precursor metabolites: six-carbon compounds of glucose-6P and fructose-6P and three-carbon compounds of glycerone-P, glyceraldehyde-3P, glycerate-3P, phosphoenolpyruvate, and pyruvate. Acetyl-CoA, another important precursor metabolite, is produced by oxidative decarboxylation of pyruvate. When the enzyme genes of this pathway are examined in completely sequenced genomes, the reaction steps of three-carbon compounds from glycerone-P to pyruvate form a conserved core module, which is found in almost all organisms and which sometimes contains operon structures in bacterial genomes. Gluconeogenesis is a synthesis pathway of glucose from noncarbohydrate precursors. It is essentially a reversal of glycolysis with minor variations of alternative paths.

[Gluconeogenesis, oxaloacetate => fructose-6P (module M00003, partly present)]
1. Oxaloacetate => Phosphoenolpyruvate. Reaction R00431 or R00726 or R00341. No gene is listed for this step.
2. Phosphoenolpyruvate <=> 2-Phospho-D-glycerate. 2-Phospho-D-glycerate <=> Phosphoenolpyruvate + H2O (R00658, EC 4.2.1.11). Catalysed by enolase 1/2/3: AFULGI_00012310.
3. 2-Phospho-D-glycerate <=> 3-Phospho-D-glycerate (R01518, EC 5.4.2.12). Catalysed by 2,3-bisphosphoglycerate-independent phosphoglycerate mutase: AFULGI_00015390, AFULGI_00020020.
4. 3-Phospho-D-glycerate <=> 3-Phospho-D-glyceroyl phosphate. ATP + 3-Phospho-D-glycerate <=> ADP + 3-Phospho-D-glyceroyl phosphate (R01512, EC 2.7.2.3). Catalysed by phosphoglycerate kinase: AFULGI_00012450.
5. 3-Phospho-D-glyceroyl phosphate <=> D-Glyceraldehyde 3-phosphate. D-Glyceraldehyde 3-phosphate + Orthophosphate + NAD+ <=> 3-Phospho-D-glyceroyl phosphate + NADH + H+ (R01061, EC 1.2.1.59). Catalysed by glyceraldehyde-3-phosphate dehydrogenase (NAD(P)+) (phosphorylating): AFULGI_00019830. Alternatively: D-Glyceraldehyde 3-phosphate + Orthophosphate + NADP+ <=> 3-Phospho-D-glyceroyl phosphate + NADPH + H+ (R01063, EC 1.2.1.59). Catalysed by glyceraldehyde-3-phosphate dehydrogenase (NAD(P)+) (phosphorylating): AFULGI_00019830.
6. D-Glyceraldehyde 3-phosphate <=> Glycerone phosphate (R01015, EC 5.3.1.1). Catalysed by triosephosphate isomerase (TIM): AFULGI_00014150.
7. Glycerone phosphate + D-Glyceraldehyde 3-phosphate <=> D-Fructose 1,6-bisphosphate. D-Fructose 1,6-bisphosphate <=> Glycerone phosphate + D-Glyceraldehyde 3-phosphate (R01068, EC 4.1.2.13). Catalysed by fructose 1,6-bisphosphate aldolase/phosphatase: AFULGI_00015560; fructose-bisphosphate aldolase, class I: AFULGI_00002160; fructose-bisphosphate aldolase / 2-amino-3,7-dideoxy-D-threo-hept-6-ulosonate synthase: AFULGI_00001050.
8. D-Fructose 1,6-bisphosphate => D-Fructose 6-phosphate. D-Fructose 1,6-bisphosphate + H2O <=> D-Fructose 6-phosphate + Orthophosphate (R00762, EC 3.1.3.11). Catalysed by fructose 1,6-bisphosphate aldolase/phosphatase: AFULGI_00015560.

[Further reactions]
- alpha-D-Glucose 6-phosphate <=> D-Fructose 6-phosphate (R13199, EC 5.3.1.9). Catalysed by glucose-6-phosphate isomerase, archaeal: AFULGI_00017460.
- Pyruvate <=> Acetyl-CoA. 2 Reduced ferredoxin + Acetyl-CoA + CO2 + 2 H+ <=> 2 Oxidized ferredoxin + Pyruvate + CoA (R01196, EC 1.2.7.1, 1.2.7.11). Catalysed by pyruvate ferredoxin oxidoreductase alpha subunit: AFULGI_00019500, AFULGI_00023210; pyruvate ferredoxin oxidoreductase beta subunit: AFULGI_00019510, AFULGI_00023200; pyruvate ferredoxin oxidoreductase delta subunit: AFULGI_00019490, AFULGI_00023220; pyruvate ferredoxin oxidoreductase gamma subunit: AFULGI_00019480, AFULGI_00023230; 2-oxoglutarate/2-oxoacid ferredoxin oxidoreductase subunit alpha: AFULGI_00004770, AFULGI_00008300; 2-oxoglutarate/2-oxoacid ferredoxin oxidoreductase subunit beta: AFULGI_00004760, AFULGI_00008310.
- alpha-D-Glucose 6-phosphate <=> beta-D-Glucose 6-phosphate (R02739, EC 5.3.1.9). Catalysed by glucose-6-phosphate isomerase, archaeal: AFULGI_00017460.
- alpha-D-Glucose 6-phosphate <=> beta-D-Fructose 6-phosphate (R02740, EC 5.3.1.9). Catalysed by glucose-6-phosphate isomerase, archaeal: AFULGI_00017460.
- Pyruvate <=> Phosphoenolpyruvate. ATP + Pyruvate + H2O <=> AMP + Phosphoenolpyruvate + Orthophosphate (R00199, EC 2.7.9.2). Catalysed by pyruvate, water dikinase: AFULGI_00007920.
- Acetyl-CoA => Acetate. ATP + Acetate + CoA <=> ADP + Acetyl-CoA + Orthophosphate (R00229, EC 6.2.1.13). Catalysed by acetate---CoA ligase (ADP-forming): AFULGI_00013100, AFULGI_00021980.
- Acetate => Acetyl-CoA. ATP + Acetate + CoA <=> AMP + Diphosphate + Acetyl-CoA (R00235, EC 6.2.1.1). Catalysed by acetyl-CoA synthetase: AFULGI_00003670, AFULGI_00010650.
- D-Glucose 1-phosphate <=> alpha-D-Glucose 6-phosphate (R00959, EC 5.4.2.2). Catalysed by phosphomannomutase / phosphoglucomutase: AFULGI_00004640.

[Compounds on the reference map, across all species]
Pyruvate; Acetyl-CoA; D-Glucose; Acetate; Oxaloacetate; Thiamin diphosphate; Phosphoenolpyruvate; Acetaldehyde; D-Fructose 6-phosphate; D-Glucose 1-phosphate; Glycerone phosphate; D-Glyceraldehyde 3-phosphate; (S)-Lactate; 3-Phospho-D-glycerate; beta-D-Glucose; 3-Phospho-D-glyceroyl phosphate; alpha-D-Glucose; D-Fructose 1,6-bisphosphate; Ethanol; 2-Phospho-D-glycerate; alpha-D-Glucose 6-phosphate; 2,3-Bisphospho-D-glycerate; beta-D-Glucose 6-phosphate; Salicin; 2-(alpha-Hydroxyethyl)thiamine diphosphate; Arbutin; Arbutin 6-phosphate; Salicin 6-phosphate; Enzyme N6-(lipoyl)lysine; Enzyme N6-(dihydrolipoyl)lysine; [Dihydrolipoyllysine-residue acetyltransferase] S-acetyldihydrolipoyllysine

[Modules complete in this genome]
- Pyruvate oxidation, pyruvate => acetyl-CoA (M00307)

[Related pathways]
- Citrate cycle (TCA cycle); Pentose phosphate pathway; Starch and sucrose metabolism; Pyruvate metabolism; Propanoate metabolism; Carbon fixation by Calvin cycle
